Pyridoxine 5'-phosphate biosynthesis in Neoluteolibacter luteus

Class: Cofactor biosynthesis. Proteins placed by automatic annotation (unreviewed entries).

Sub-pathway: pyridoxine 5'-phosphate from D-erythrose 4-phosphate
Step 5 of 5: pyridoxine 5'-phosphate synthase (EC 2.6.99.2). Genes: pdxJ (HHL09_01635, A0A858RBY6)
  3-amino-2-oxopropyl phosphate + 1-deoxy-D-xylulose 5-phosphate = pyridoxine 5'-phosphate + phosphate + 2 H2O + H(+) [RHEA:15265]
